# Mismatch repair - Pyrococcus abyssi
KEGG pathway pab03430
Organism: Pyrococcus abyssi (Prokaryotes > Archaea > Methanobacteriota > Pyrococcus)
The steps and any description are KEGG's general ones. This genome's genes are matched to them by orthology.
Class: Genetic Information Processing > Replication and repair

DNA mismatch repair (MMR) is a highly conserved biological pathway that plays a key role in maintaining genomic stability. MMR corrects DNA mismatches generated during DNA replication, thereby preventing mutations from becoming permanent in dividing cells. MMR also suppresses homologous recombination and was recently shown to play a role in DNA damage signaling. Defects in MMR are associated with genome-wide instability, predisposition to certain types of cancer including HNPCC, resistance to certain chemotherapeutic agents, and abnormalities in meiosis and sterility in mammalian systems. The Escherichia coli MMR pathway has been extensively studied and is well characterized. In E. coli, the mismatch-activated MutS-MutL-ATP complex licenses MutH to incise the nearest unmethylated GATC sequence. UvrD and an exonuclease generate a gap. This gap is filled by pol III and DNA ligase. The GATC sites are then methylated by Dam. Several human MMR proteins have been identified based on their homology to E. coli MMR proteins. These include human homologs of MutS and MutL. Although E. coli MutS and MutL proteins are homodimers, human MutS and MutL homologs are heterodimers. The role of hemimethylated dGATC sites as a signal for strand discrimination is not conserved from E. coli to human. Human MMR is presumed to be nick-directed in vivo, and is thought to discriminate daughter and template strands using a strand-specific nick.

Genes:
  PAB1307: mutS-like DNA mismatch recognition protein, muts2 homolog [K07456]
  recJ-like (PAB0034): recJ-like single-stranded exonuclease recJ homolog [K07462; EC 3.1.-.-]
  PAB1465: DNA polymerase sliding clamp [K04802]
  PAB2002: lig DNA ligase [K10747; EC 6.5.1.1, 6.5.1.6, 6.5.1.7]
